Regulon: BnaA08g01830D targets
Species: Brassica napus
Database: PlantRegMap
Method: promoter motif matches that lie in conserved elements or pass the FunTFBS conservation filter

Targets with a functional binding site (FunTFBS) (298):
BnaA10g13070D, BnaC09g12050D, BnaCnng22200D, BnaA03g46850D, BnaCnng02310D, BnaA01g04320D, BnaC04g49730D, BnaCnng35030D, BNAC09G14830D, BnaA07g21290D, BnaA01g17300D, BnaC08g14670D, BnaCnng13430D, BnaC02g00110D, BnaA06g20850D, BnaC08g39200D, BnaA08g03340D, BnaA08g27230D, BnaAnng41910D, BnaA04g10740D, BnaC08g18670D, BnaA10g14610D, BnaC01g27920D, BnaA10g13480D, BnaC04g40920D,
BnaC03g54460D, BnaC06g39330D, BnaC05g38800D, BnaC06g13090D, BnaAnng15990D, BnaC09g39680D, BnaA09g18860D, BnaC06g09260D, BnaA09g40410D, BnaC03g67070D, BnaC05g26380D, BnaC09g10830D, BnaC08g15530D, BnaA07g20540D, BnaAnng30660D, BnaC06g35880D, BnaA07g16570D, BnaC01g01330D, BnaC03g65100D, BnaAnng02600D, BnaCnng57660D, BnaC04g17300D, BnaA09g23970D, BnaC06g11300D, BnaA09g43560D,
BnaA05g27930D, BnaC05g49210D, BnaC07g09680D, BnaA06g21510D, BnaA05g17950D, BnaCnng50020D, BnaC03g77710D, BnaC06g41670D, BnaC03g31110D, BnaCnng51990D, BnaC04g38750D, BnaA09g32320D, BnaC03g20900D, BnaC04g22590D, BnaA09g56570D, BnaUnng01830D, BnaC03g15380D, BnaA01g03980D, BnaA01g03740D, BnaA04g16810D, BnaC07g37700D, BnaC03g58000D, BNAC09G44370D, BnaC09g23730D, BnaA03g37980D,
BnaA02g27710D, BnaA10g01650D, BnaA05g04760D, BnaC07g11540D, BnaC04g52250D, BnaAnng21940D, BnaC05g37700D, BnaA06g23510D, BnaC06g05090D, BnaA02g10960D, BnaA02g17660D, BnaC02g41760D, BnaC02g45160D, BnaC01g32010D, BnaA01g05760D, BnaC09g52560D, BnaC08g33980D, BnaA05g35230D, BnaCnng46510D, BnaC07g32500D, BnaA09g07110D, BnaA07g22000D, BnaC07g49380D, BnaC03g70150D, BnaA10g10220D,
BnaC04g26610D, BnaAnng23140D, BnaA01g14590D, BnaAnng31640D, BnaC07g38460D, BnaA02g19300D, BNAC08G28920D, BnaC03g70190D, BNAC04G47750D, BnaCnng29890D, BNAC02G17160D, BNAA07G16270D, BnaC09g50450D, BNAA04G07370D, BnaA08g16650D, BnaC05g11970D, BnaA02g04770D, BnaA06g18620D, BnaA08g16230D, BnaC03g04140D, BnaC07g50980D, BnaC02g46540D, BnaA05g16500D, BnaA07g10700D, BnaA07g31940D,
BnaC05g29120D, BnaC03g62960D, BnaA04g10440D, BnaC02g02080D, BnaA05g18120D, BnaA02g18760D, BnaUnng02520D, BnaCnng29900D, BnaC03g52030D, BNAC01G16560D, BnaC05g38660D, BnaA05g01750D, BnaCnng01780D, BnaC06g29550D, BnaA09g03970D, BnaA03g18080D, BnaC09g12040D, BnaC08g29770D, BnaC05g12360D, BnaC01g18330D, BnaCnng46240D, BnaC07g23070D, BnaA05g26130D, BnaA05g25150D, BnaA06g21500D,
BnaAnng38950D, BnaC03g26700D, BnaC03g58910D, BnaC02g22690D, BnaC09g45060D, BnaA05g11450D, BnaA09g31550D, BnaA07g20930D, BnaC05g20540D, BnaA03g57460D, BnaC07g43590D, BnaC05g03000D, BnaA03g34490D, BnaC04g38310D, BNACNNG42070D, BnaA05g10740D, BnaAnng19550D, BnaCnng07220D, BnaC06g29460D, BnaA05g31140D, BnaC08g22600D, BnaA07g10280D, BnaC02g03560D, BnaA03g05810D, BnaA07g23220D,
BnaCnng14940D, BNAC06G30020D, BnaA06g07410D, BnaC06g32130D, BnaA08g21610D, BnaA03g19610D, BnaAnng11110D, BnaC07g46050D, BnaAnng07370D, BnaA07g28150D, BnaA06g17340D, BnaA03g52990D, BnaC06g19520D, BnaA01g07560D, BnaA09g32720D, BnaA09g39820D, BNACNNG56140D, BnaC05g22320D, BnaCnng56130D, BnaC08g22380D, BnaCnng02260D, BnaCnng64670D, BNAA09G18280D, BnaA05g10240D, BnaC07g29820D,
BnaA03g05050D, BnaC01g39660D, BnaC06g02090D, BnaA10g16860D, BnaC03g43920D, BnaA09g11140D, BnaA10g01640D, BNAA09G39890D, BnaA09g08020D, BnaCnng60760D, BnaC03g12960D, BnaA04g08280D, BnaC07g12160D, BnaA07g01140D, BnaC01g36440D, BnaC01g00660D, BnaC04g52950D, BnaC06g12080D, BnaC07g45930D, BnaC03g55780D, BnaA02g29280D, BnaC03g08570D, BnaAnng38280D, BnaA04g29100D, BnaC02g14870D,
BnaC07g27630D, BnaA04g09490D, BnaC09g32420D, BnaC02g40650D, BnaC07g22240D, BnaC03g27860D, BnaC08g15390D, BnaC02g33480D, BnaA06g24120D, BnaA08g03810D, BnaA06g13560D, BnaC05g39340D, BnaA10g00280D, BnaC04g52940D, BnaC07g27160D, BnaC07g37480D, BnaA06g18210D, BnaC07g28620D, BnaC09g43820D, BnaA05g16520D, BnaC09g39870D, BnaAnng03960D, BnaC03g65330D, BnaC03g65410D, BnaC01g30570D,
BnaA03g00070D, BnaC09g02380D, BnaC08g22390D, BnaA10g24900D, BnaC02g39680D, BnaC02g32800D, BnaA09g10560D, BnaAnng38100D, BnaC04g09790D, BnaCnng15660D, BNAC02G08810D, BnaA08g11670D, BnaAnng06830D, BnaA06g05810D, BnaA05g18130D, BnaC01g08650D, BnaA09g47880D, BnaA02g06770D, BnaA02g17090D, BnaA01g30340D, BnaC03g12940D, BnaA05g01290D, BnaA10g22080D, BnaA06g25640D, BnaC08g44500D,
BnaC02g47820D, BnaC06g14080D, BnaCnng50030D, BnaCnng07810D, BnaC05g35830D, BnaA01g19880D, BnaC02g43880D, BnaC09g37010D, BnaA03g12500D, BnaC08g25870D, BnaC07g26640D, BnaC03g55220D, BnaC08g10470D, BnaA09g10010D, BnaC05g17860D, BnaC06g04530D, BnaA10g01480D, BnaA04g23470D, BnaA07g19700D, BnaA04g26610D, BnaCnng64040D, BnaA08g01620D, BnaC05g16730D
